Methionine Metabolism in Erwinia persicina NBRC 102418
Subsystem of EMBL GEMs Erwinia persicina NBRC 102418, a genome-scale metabolic model of Erwinia persicina NBRC 102418. It holds 16 reactions and 18 genes.
The model file names no subsystems; reactions are grouped by the subsystem or pathway that their identifiers have in BiGG, VMH, KEGG or MetaCyc, so a group may be only a fragment of its pathway.

1. Homoserine O-succinyltransferase, EC 2.3.1.46
   L-Homoserine + Succinyl-CoA -> CoA + O-Succinyl-L-homoserine  (cytosol)
   Genes: metA [WP_062748377_1]

2. O-succinylhomoserine lyase (L-cysteine), EC 2.5.1.48
   L-Cysteine + O-Succinyl-L-homoserine -> L-Cystathionine + H+ + Succinate  (cytosol)
   Genes: metB [WP_062746791_1]

3. Cystathionine g lyase, EC 4.4.1.1
   L-Cystathionine + H2O -> 2-Oxobutanoate + L-Cysteine + Ammonium  (cytosol)
   Genes: K6L24_RS17425 [WP_062747181_1]

4. Cystathionine b-lyase, EC 4.4.1.8
   L-Cystathionine + H2O -> L-Homocysteine + Ammonium + Pyruvate  (cytosol)
   Genes: K6L24_RS11645 [WP_062743398_1] or WP_062745857.1 or WP_062749543.1

5. Homocysteine S-methyltransferase, EC 2.1.1.10
   S-Adenosyl-L-methionine + L-Homocysteine -> S-Adenosyl-L-homocysteine + H+ + L-Methionine  (cytosol)
   Genes: WP_062745219.1

6. S-adenosylhomocysteine nucleosidase, EC 3.2.2.9
   S-Adenosyl-L-homocysteine + H2O -> Adenine + S-Ribosyl-L-homocysteine  (cytosol)
   Genes: WP_062747131.1 or WP_062747133.1

7. S-ribosylhomocysteine cleavage enzyme, EC 4.4.1.21
   S-Ribosyl-L-homocysteine -> 4,5-dihydroxy-2,3-pentanedione + L-Homocysteine  (cytosol)
   Genes: luxS [WP_062744165_1]

8. 4,5-dihydroxy-2,3-pentanedione cyclization (spontaneous)
   4,5-dihydroxy-2,3-pentanedione -> H2O + 4-hydroxy-5-methyl-3(2H)-furanone  (cytosol)
   Genes: none (spontaneous)

9. Homocysteine Methyltransferase, EC 2.1.1.10
   L-Homocysteine + S-Methyl-L-methionine -> H+ + 2 L-Methionine  (cytosol)
   Genes: WP_062745219.1

10. Methionine adenosyltransferase, EC 2.5.1.6
   ATP + H2O + L-Methionine -> S-Adenosyl-L-methionine + Phosphate + Diphosphate  (cytosol)
   Genes: metK [WP_062744314_1]

11. Cytosine 5 methyltransferase, EC 2.1.1.37
   S-Adenosyl-L-methionine + Cytosine <-> S-Adenosyl-L-homocysteine + H+ + 5-Methylcytosine  (cytosol)

12. Methionine g lyase, EC 4.4.1.11
   H2O + L-Methionine -> 2-Oxobutanoate + Ammonium + Methanethiol  (cytosol)
   Genes: K6L24_RS17425 [WP_062747181_1]

13. Methionine synthase, EC 2.1.1.13
   5-Methyltetrahydrofolate + L-Homocysteine -> H+ + L-Methionine + 5,6,7,8-Tetrahydrofolate  (cytosol)
   Genes: WP_062747822.1 or WP_062748368.1 or WP_062748641.1

14. METS, EC 2.1.1.13
   5-Methyltetrahydrofolate + L-Homocysteine -> L-Methionine + 5,6,7,8-Tetrahydrofolate  (cytosol)
   Genes: WP_062748368.1 or WP_062748641.1

15. L-methionine-S-oxide reductase, EC 1.8.4.14
   L-Methionine Sulfoxide + Reduced thioredoxin -> H2O + L-Methionine + Oxidized thioredoxin  (cytosol)
   Genes: WP_062748791.1 or (trxC [WP_062744551_1] and WP_062748791.1) or (WP_062748791.1 and trxA [WP_062749089_1])

16. L-methionine-R-sulfoxide reductase, EC 1.8.4.14
   L-methionine-R-sulfoxide + Reduced thioredoxin -> H2O + L-Methionine + Oxidized thioredoxin  (cytosol)
   Genes: (trxC [WP_062744551_1] and WP_062746134.1) or (WP_062746134.1 and trxA [WP_062749089_1])